MapMan bin: Cytoskeleton organisation > microfilament network > myosin microfilament-based motor protein activities > myosin adaptor protein (MadB)
Species: Beta vulgaris subsp. vulgaris
Database: MapMan bin assignment (MapMan store resource 534)
Identifier: 20.2.4.5
Parent bin: Cytoskeleton organisation > microfilament network > myosin microfilament-based motor protein activities

Genes assigned to this bin (3):
- bv2_030860_xyhu
- bv8_185280_aakm
- bv8_193020_mqet
